Pathway: Valine, leucine and isoleucine degradation - Arachis hypogaea (peanut)
KEGG pathway ahf00280
Organism: Arachis hypogaea (peanut) (Eukaryotes > Plants > Eudicots > Pea family)
Projected from a reference pathway through KEGG orthologs, so not all of it need apply to this organism.
Class: Metabolism > Amino acid metabolism

Leucine degradation, leucine => acetoacetate + acetyl-CoA (module M00036, complete in this genome)
Step 1: L-Leucine <=> 4-Methyl-2-oxopentanoate. L-Leucine + 2-Oxoglutarate <=> 4-Methyl-2-oxopentanoate + L-Glutamate (R01090, EC 2.6.1.42). Catalysed by branched-chain amino acid aminotransferase: 112706394, 112728658, 112728659, 112729468, 112766219, 112791346, 112791347, 112791348, 112800455.
Step 2: 4-Methyl-2-oxopentanoate + Enzyme N6-(lipoyl)lysine => [Dihydrolipoyllysine-residue (2-methylpropanoyl)transferase] S-(3-methylbutanoyl)dihydrolipoyllysine. 4-Methyl-2-oxopentanoate + Thiamin diphosphate <=> 3-Methyl-1-hydroxybutyl-ThPP + CO2 (R07601, EC 1.2.4.4). Catalysed by 2-oxoisovalerate dehydrogenase E1 component subunit alpha: 112703016, 112715939, 112771329, 112784210; 2-oxoisovalerate dehydrogenase E1 component subunit beta: 112727794, 112748248, 112751128, 112802214. Then: 3-Methyl-1-hydroxybutyl-ThPP + Enzyme N6-(lipoyl)lysine <=> [Dihydrolipoyllysine-residue (2-methylpropanoyl)transferase] S-(3-methylbutanoyl)dihydrolipoyllysine + Thiamin diphosphate (R07602, EC 1.2.4.4). Catalysed by 2-oxoisovalerate dehydrogenase E1 component subunit alpha: 112703016, 112715939, 112771329, 112784210; 2-oxoisovalerate dehydrogenase E1 component subunit beta: 112727794, 112748248, 112751128, 112802214.
Step 3: [Dihydrolipoyllysine-residue (2-methylpropanoyl)transferase] S-(3-methylbutanoyl)dihydrolipoyllysine => 3-Methylbutanoyl-CoA + Enzyme N6-(dihydrolipoyl)lysine. 3-Methylbutanoyl-CoA + Enzyme N6-(dihydrolipoyl)lysine <=> CoA + [Dihydrolipoyllysine-residue (2-methylpropanoyl)transferase] S-(3-methylbutanoyl)dihydrolipoyllysine (R04097, EC 2.3.1.168). Catalysed by 2-oxoisovalerate dehydrogenase E2 component (dihydrolipoyl transacylase): 112703707, 112723101.
Step 4: Enzyme N6-(dihydrolipoyl)lysine => Enzyme N6-(lipoyl)lysine. Enzyme N6-(dihydrolipoyl)lysine + NAD+ <=> Enzyme N6-(lipoyl)lysine + NADH + H+ (R07618, EC 1.8.1.4). Catalysed by dihydrolipoyl dehydrogenase: 112703358, 112723153, 112723227, 112723240.
Step 5: From the product of step 3: 3-Methylbutanoyl-CoA => 3-Methylcrotonyl-CoA. 3-Methylbutanoyl-CoA + FAD <=> 3-Methylcrotonyl-CoA + FADH2 (R04095, EC 1.3.8.4, 1.3.8.7). Catalysed by acyl-CoA dehydrogenase: 112741713, 112796402; isovaleryl-CoA dehydrogenase: 112736538, 112786421, 114927473.
Step 6: 3-Methylcrotonyl-CoA => 3-Methylglutaconyl-CoA. ATP + 3-Methylcrotonyl-CoA + HCO3- <=> ADP + Orthophosphate + 3-Methylglutaconyl-CoA (R04138, EC 6.4.1.4). Catalysed by 3-methylcrotonyl-CoA carboxylase alpha subunit: 112726918, 112737148; 3-methylcrotonyl-CoA carboxylase beta subunit: 112715642, 112782693.
Step 7: 3-Methylglutaconyl-CoA <=> (S)-3-Hydroxy-3-methylglutaryl-CoA. (S)-3-Hydroxy-3-methylglutaryl-CoA <=> 3-Methylglutaconyl-CoA + H2O (R02085, EC 4.2.1.18). Catalysed by methylglutaconyl-CoA hydratase: 112695317, 112722296, 112747780, 112800365.
Step 8: (S)-3-Hydroxy-3-methylglutaryl-CoA => Acetoacetate. (S)-3-Hydroxy-3-methylglutaryl-CoA <=> Acetyl-CoA + Acetoacetate (R01360, EC 4.1.3.4). Catalysed by hydroxymethylglutaryl-CoA lyase: 112702125, 112716633, 112736681, 112744461, 112783159, 112797755.

Further reactions
- 3-Methyl-2-oxobutanoic acid + Thiamin diphosphate => 2-Methyl-1-hydroxypropyl-ThPP. 3-Methyl-2-oxobutanoic acid + Thiamin diphosphate <=> 2-Methyl-1-hydroxypropyl-ThPP + CO2 (R07599, EC 1.2.4.4). Catalysed by 2-oxoisovalerate dehydrogenase E1 component subunit alpha: 112703016, 112715939, 112771329, 112784210; 2-oxoisovalerate dehydrogenase E1 component subunit beta: 112727794, 112748248, 112751128, 112802214.
- 2-Methyl-1-hydroxypropyl-ThPP + Enzyme N6-(lipoyl)lysine <=> [Dihydrolipoyllysine-residue (2-methylpropanoyl)transferase] S-(2-methylpropanoyl)dihydrolipoyllysine + Thiamin diphosphate (R07600, EC 1.2.4.4). Catalysed by 2-oxoisovalerate dehydrogenase E1 component subunit alpha: 112703016, 112715939, 112771329, 112784210; 2-oxoisovalerate dehydrogenase E1 component subunit beta: 112727794, 112748248, 112751128, 112802214.
- (S)-3-Methyl-2-oxopentanoic acid + Thiamin diphosphate => 2-Methyl-1-hydroxybutyl-ThPP. (S)-3-Methyl-2-oxopentanoic acid + Thiamin diphosphate <=> 2-Methyl-1-hydroxybutyl-ThPP + CO2 (R07603, EC 1.2.4.4). Catalysed by 2-oxoisovalerate dehydrogenase E1 component subunit alpha: 112703016, 112715939, 112771329, 112784210; 2-oxoisovalerate dehydrogenase E1 component subunit beta: 112727794, 112748248, 112751128, 112802214.
- Enzyme N6-(lipoyl)lysine + 2-Methyl-1-hydroxybutyl-ThPP => [Dihydrolipoyllysine-residue (2-methylpropanoyl)transferase] S-(2-methylbutanoyl)dihydrolipoyllysine + Thiamin diphosphate. 2-Methyl-1-hydroxybutyl-ThPP + Enzyme N6-(lipoyl)lysine <=> [Dihydrolipoyllysine-residue (2-methylpropanoyl)transferase] S-(2-methylbutanoyl)dihydrolipoyllysine + Thiamin diphosphate (R07604, EC 1.2.4.4). Catalysed by 2-oxoisovalerate dehydrogenase E1 component subunit alpha: 112703016, 112715939, 112771329, 112784210; 2-oxoisovalerate dehydrogenase E1 component subunit beta: 112727794, 112748248, 112751128, 112802214.
- [Dihydrolipoyllysine-residue (2-methylpropanoyl)transferase] S-(2-methylbutanoyl)dihydrolipoyllysine => (S)-2-Methylbutanoyl-CoA + Enzyme N6-(dihydrolipoyl)lysine. (S)-2-Methylbutanoyl-CoA + Enzyme N6-(dihydrolipoyl)lysine <=> CoA + [Dihydrolipoyllysine-residue (2-methylpropanoyl)transferase] S-(2-methylbutanoyl)dihydrolipoyllysine (R03174, EC 2.3.1.168). Catalysed by 2-oxoisovalerate dehydrogenase E2 component (dihydrolipoyl transacylase): 112703707, 112723101.
- (S)-2-Methylbutanoyl-CoA => 2-Methylbut-2-enoyl-CoA. (S)-2-Methylbutanoyl-CoA + Acceptor <=> 2-Methylbut-2-enoyl-CoA + Reduced acceptor (R03172, EC 1.3.8.7). Catalysed by acyl-CoA dehydrogenase: 112741713, 112796402.
- 2-Methylbut-2-enoyl-CoA => (2S,3S)-3-Hydroxy-2-methylbutanoyl-CoA. (2S,3S)-3-Hydroxy-2-methylbutanoyl-CoA <=> 2-Methylbut-2-enoyl-CoA + H2O (R04204, EC 4.2.1.17). Catalysed by enoyl-CoA hydratase: 112703210, 112723176.
- 2-Methylacetoacetyl-CoA => Propanoyl-CoA + Acetyl-CoA. Propanoyl-CoA + Acetyl-CoA <=> CoA + 2-Methylacetoacetyl-CoA (R00927, EC 2.3.1.16). Catalysed by acetyl-CoA acyltransferase 1: 112719642, 112727452, 112727727, 112729323, 112743636, 112747542, 112778280.
- Acetyl-CoA <=> Acetoacetyl-CoA. 2 Acetyl-CoA <=> CoA + Acetoacetyl-CoA (R00238, EC 2.3.1.16, 2.3.1.9). Catalysed by acetyl-CoA C-acetyltransferase: 112706491, 112722800, 112732345, 112750545, 112764736, 112764757; acetyl-CoA acyltransferase 1: 112719642, 112727452, 112727727, 112729323, 112743636, 112747542, 112778280.
- Acetyl-CoA + Acetoacetyl-CoA => (S)-3-Hydroxy-3-methylglutaryl-CoA. (S)-3-Hydroxy-3-methylglutaryl-CoA + CoA <=> Acetyl-CoA + H2O + Acetoacetyl-CoA (R01978, EC 2.3.3.10). Catalysed by hydroxymethylglutaryl-CoA synthase: 112722170, 112749547, 112751702, 112800840, 112802772, 112803982.
- [Dihydrolipoyllysine-residue (2-methylpropanoyl)transferase] S-(2-methylpropanoyl)dihydrolipoyllysine => 2-Methylpropanoyl-CoA + Enzyme N6-(dihydrolipoyl)lysine. 2-Methylpropanoyl-CoA + Enzyme N6-(dihydrolipoyl)lysine <=> CoA + [Dihydrolipoyllysine-residue (2-methylpropanoyl)transferase] S-(2-methylpropanoyl)dihydrolipoyllysine (R02662, EC 2.3.1.168). Catalysed by 2-oxoisovalerate dehydrogenase E2 component (dihydrolipoyl transacylase): 112703707, 112723101.
- 2-Methylpropanoyl-CoA => 2-Methylprop-2-enoyl-CoA. 2-Methylpropanoyl-CoA + Acceptor <=> 2-Methylprop-2-enoyl-CoA + Reduced acceptor (R02661, EC 1.3.8.7). Catalysed by acyl-CoA dehydrogenase: 112741713, 112796402.
- 2-Methylprop-2-enoyl-CoA => (S)-3-Hydroxyisobutyryl-CoA. 2-Methylprop-2-enoyl-CoA + H2O <=> (S)-3-Hydroxyisobutyryl-CoA (R04224, EC 4.2.1.17). Catalysed by enoyl-CoA hydratase: 112703210, 112723176.
- (S)-3-Hydroxyisobutyryl-CoA => (S)-3-Hydroxyisobutyrate. (S)-3-Hydroxyisobutyryl-CoA + H2O <=> CoA + (S)-3-Hydroxyisobutyrate (R05064, EC 3.1.2.4). Catalysed by 3-hydroxyisobutyryl-CoA hydrolase: 112697562, 112710279, 112714984, 112726742, 112735600, 112738132, 112749373, 112749374, 112749375, 112751631, 112751632, 112755794, 112767277, 112776490, 112784407, 112790270, 112799735, 112799736, 112801742, 112803656, 112803657.
- (S)-3-Hydroxyisobutyrate <=> (S)-Methylmalonate semialdehyde. (S)-3-Hydroxyisobutyrate + NAD+ <=> (S)-Methylmalonate semialdehyde + NADH + H+ (R05066, EC 1.1.1.31). Catalysed by 3-hydroxyisobutyrate dehydrogenase: 112734304, 112738031, 112790182, 112792132; 3-hydroxyisobutyrate/3-hydroxypropionate dehydrogenase: 112741474, 112796184.
- (S)-Methylmalonate semialdehyde => Methylmalonate. (S)-Methylmalonate semialdehyde + NAD+ + H2O <=> Methylmalonate + NADH + H+ (R03869, EC 1.2.1.3). Catalysed by aldehyde dehydrogenase (NAD+): 112695582, 112703272, 112705758, 112706053, 112706654, 112707970, 112717712, 112720319, 112722365, 112723166, 112733037, 112733931, 112736727, 112741653, 112748899, 112750770, 112764215, 112765057, 112770600, 112773076, 112773183, 112788835, 112789616, 112791071, 112791810, 112796333, 112802492; aldehyde dehydrogenase family 7 member A1: 112738351, 112790524.
- Methylmalonate => (R)-Methylmalonyl-CoA. Methylmalonate + CoA + ATP <=> (R)-Methylmalonyl-CoA + AMP + Diphosphate (R03383, EC 6.2.1.-). Catalysed by malonyl-CoA/methylmalonyl-CoA synthetase: 112709904, 112778582.
- 3-Methylcrotonyl-CoA <=> 3-Hydroxyisovaleryl-CoA. 3-Hydroxyisovaleryl-CoA <=> 3-Methylcrotonyl-CoA + H2O (R04137, EC 4.2.1.17). Catalysed by enoyl-CoA hydratase: 112703210, 112723176.
- L-Valine <=> 3-Methyl-2-oxobutanoic acid. L-Valine + 2-Oxoglutarate <=> 3-Methyl-2-oxobutanoic acid + L-Glutamate (R01214, EC 2.6.1.42). Catalysed by branched-chain amino acid aminotransferase: 112706394, 112728658, 112728659, 112729468, 112766219, 112791346, 112791347, 112791348, 112800455.
- (R)-3-Amino-2-methylpropanoate <=> 2-Methyl-3-oxopropanoate. (R)-3-Amino-2-methylpropanoate + Pyruvate <=> 2-Methyl-3-oxopropanoate + L-Alanine (R02050, EC 2.6.1.40). Catalysed by alanine-glyoxylate transaminase / (R)-3-amino-2-methylpropionate-pyruvate transaminase: 112719918, 112728127, 112733266, 112743801, 112751474, 112791240, 112793367, 112797146.
- 2-Methyl-3-oxopropanoate => Propanoyl-CoA. 2-Methyl-3-oxopropanoate + CoA + NAD+ <=> Propanoyl-CoA + CO2 + NADH + H+ (R00922, EC 1.2.1.27). Catalysed by malonate-semialdehyde dehydrogenase (acetylating) / methylmalonate-semialdehyde dehydrogenase: 112733384, 112733823, 112791317.
- L-Isoleucine <=> (S)-3-Methyl-2-oxopentanoic acid. L-Isoleucine + 2-Oxoglutarate <=> (S)-3-Methyl-2-oxopentanoic acid + L-Glutamate (R02199, EC 2.6.1.42). Catalysed by branched-chain amino acid aminotransferase: 112706394, 112728658, 112728659, 112729468, 112766219, 112791346, 112791347, 112791348, 112800455.

Modules complete in this genome
- Leucine degradation, leucine => acetoacetate + acetyl-CoA (M00036)
